One subsystem of AGORA2 Eggerthella lenta DSM 11767, a genome-scale metabolic model of Eggerthella lenta DSM 11767, version 2.01: 5 reactions and 26 genes.

- D-Arabinonate <-> 2-Dehydro-3-deoxy-D-xylonate + Water in the cytosol. D-Arabinonate hydro-lyase, encoded by Eggerthella_lenta_DSM11767.CDS.3126_CDS or Eggerthella_lenta_DSM11767.CDS.3126.
- L-arabinitol + Nicotinamide adenine dinucleotide phosphate <-> L-arabinose + proton + Nicotinamide adenine dinucleotide phosphate - reduced in the cytosol. L-arabinitol:NADP oxidoreductase (EC 1.1.1.21), encoded by Eggerthella_lenta_DSM11767.CDS.1357_CDS or Eggerthella_lenta_DSM11767.CDS.1357.
- Undecaprenyl phosphate + UDP-D-galactose(2-) <-> alpha-D-Galactosyl-diphosphoundecaprenol + UMP in the cytosol. UDP galactose:undecaprenyl-phosphate galactose phosphotransferase, encoded by Eggerthella_lenta_DSM11767.CDS.1100_CDS or Eggerthella_lenta_DSM11767.CDS.2812_CDS or Eggerthella_lenta_DSM11767.CDS.2812 or Eggerthella_lenta_DSM11767.CDS.759_CDS or Eggerthella_lenta_DSM11767.CDS.2813_CDS or Eggerthella_lenta_DSM11767.CDS.759 or Eggerthella_lenta_DSM11767.CDS.1100 or Eggerthella_lenta_DSM11767.CDS.2703_CDS or Eggerthella_lenta_DSM11767.CDS.730_CDS or Eggerthella_lenta_DSM11767.CDS.2703 or Eggerthella_lenta_DSM11767.CDS.2813 or Eggerthella_lenta_DSM11767.CDS.2388 or Eggerthella_lenta_DSM11767.CDS.2388_CDS or Eggerthella_lenta_DSM11767.CDS.730.
- Water + 2 Nicotinamide adenine dinucleotide + UDPglucose <-> 3 proton + 2 Nicotinamide adenine dinucleotide - reduced + UDP-D-glucuronate in the cytosol. UDPglucoseNAD+ oxidoreductase (EC 1.1.1.22), encoded by Eggerthella_lenta_DSM11767.CDS.1080_CDS or Eggerthella_lenta_DSM11767.CDS.1080 or Eggerthella_lenta_DSM11767.CDS.2810 or Eggerthella_lenta_DSM11767.CDS.2701 or Eggerthella_lenta_DSM11767.CDS.2810_CDS or Eggerthella_lenta_DSM11767.CDS.2701_CDS.
- aldehydo-D-xylose <-> D-xylulose in the cytosol. xylose isomerase (EC 5.3.1.5), encoded by Eggerthella_lenta_DSM11767.CDS.3282 or Eggerthella_lenta_DSM11767.CDS.3282_CDS.

Subsystem: Pentose and glucuronate interconversions